FAD biosynthesis in Amycolatopsis xylanica

Class: Cofactor biosynthesis. Proteins placed by automatic annotation (unreviewed entries).

Sub-pathway: FAD from FMN
Step 1 of 1: FAD synthase (EC 2.7.7.2); riboflavin kinase (EC 2.7.1.26). Genes: SAMN05421504_104266 (A0A1H3GHS3)
  FMN + ATP + H(+) = FAD + diphosphate [RHEA:17237]
  riboflavin + ATP = FMN + ADP + H(+) [RHEA:14357]
